XMP biosynthesis via salvage pathway in Aliiroseovarius crassostreae

Class: Purine metabolism. Proteins placed by automatic annotation (unreviewed entries).

Sub-pathway: XMP from xanthine
Step 1 of 1: xanthine phosphoribosyltransferase (EC 2.4.2.22); hypoxanthine phosphoribosyltransferase (EC 2.4.2.8). Genes: gpt (AKJ29_04615, A0A0P7KEM7)
  XMP + diphosphate = xanthine + 5-phospho-alpha-D-ribose 1-diphosphate [RHEA:10800]
  IMP + diphosphate = hypoxanthine + 5-phospho-alpha-D-ribose 1-diphosphate [RHEA:17973]
  GMP + diphosphate = guanine + 5-phospho-alpha-D-ribose 1-diphosphate [RHEA:25424]
